Gut microbiome atlas model msp_0972: Nicotinate and nicotinamide metabolism
Organism: unclassified Prevotellaceae (metagenomic species pangenome msp_0972)
15 reactions.
The model file names no subsystems; reactions are grouped by the subsystem or pathway that their identifiers have in BiGG, VMH, KEGG or MetaCyc, so a group may be only a fragment of its pathway.

- H2O + NAD => AMP + Nicotinamide ribonucleotide in the cytosol. NAD+ phosphohydrolase (EC 3.6.1.22, 3.6.1.9), no gene assigned.
- ATP + Nicotinamide ribonucleotide <=> NAD + PPi in the cytosol. ATP:nicotinamide-nucleotide adenylyltransferase (EC 2.7.7.1, 2.7.7.18), no gene assigned.
- H2O + Nicotinamide ribonucleotide => NH3 + Nicotinate ribonucleotide in the cytosol. Nicotinamide-D-ribonucleotide amidohydrolase (EC 3.5.1.42), no gene assigned.
- ATP + Nicotinate ribonucleotide <=> PPi + Deamido-NAD in the cytosol. ATP:nicotinamide-nucleotide adenylyltransferase (EC 2.7.7.1, 2.7.7.18), no gene assigned.
- H2O + ATP + L-Glutamine + Deamido-NAD => NAD + PPi + AMP + L-Glutamate in the cytosol. Deamido-NAD+:L-glutamine amido-ligase (AMP-forming) (EC 6.3.5.1), no gene assigned.
- H2O + Deamido-NAD => AMP + Nicotinate ribonucleotide in the cytosol. Deamino-NAD+ nucleotidohydrolase (EC 3.6.1.9, 3.6.1.22), no gene assigned.
- H2O + Nicotinate ribonucleotide => Phosphate + H+ + Nicotinate D-ribonucleoside in the cytosol. Nicotinate D-ribonucleotide phosphohydrolase (EC 3.1.3.5), no gene assigned.
- Phosphate + Nicotinate D-ribonucleoside <=> Niacin + Ribose 1-phosphate in the cytosol. Nicotinate D-ribonucleoside:orthophosphate ribosyltransferase (EC 2.4.2.1), no gene assigned.
- Phosphate + N-Ribosylnicotinamide <=> Nicotinamide + Ribose 1-phosphate in the cytosol. N-Ribosylnicotinamide:orthophosphate ribosyltransferase (EC 2.4.2.1), no gene assigned.
- H2O + Nicotinamide => NH3 + Niacin in the cytosol. Nicotinamide amidohydrolase (EC 3.5.1.19), no gene assigned.
- CO2 + PPi + Nicotinate ribonucleotide <=> 2 H+ + PRPP + Quinolinate in the cytosol. Nicotinate-nucleotide:pyrophosphate phosphoribosyltransferase (EC 2.4.2.19), no gene assigned.
- H2O + Nicotinamide ribonucleotide => Phosphate + H+ + N-Ribosylnicotinamide in the cytosol. Nicotinamide ribonucleotide phosphohydrolase (EC 3.1.3.5), no gene assigned.
- ATP + NAD => NADP + ADP in the cytosol. ATP:NAD+ 2'-phosphotransferase (EC 2.7.1.23), no gene assigned.
- O2 + L-Aspartate => H2O2 + H+ + Iminoaspartate in the cytosol. L-aspartate oxidase (EC 1.4.3.16), no gene assigned.
- Glycerone-phosphate + Iminoaspartate => 2 H2O + Phosphate + H+ + Quinolinate in the cytosol. quinolinate synthase (EC 2.5.1.72), no gene assigned.